Menaquinone biosynthesis in Desulfurivibrio alkaliphilus AHT 2

Genome GCF_000092205.1 (Thermodesulfobacteriota); 6 of 12 orthologous groups present.

- MenH, 2-succinyl-6-hydroxy-2,4-cyclohexadiene-1-carboxylate synthase (COG0596; EC 4.2.99.20): DAAHT2_RS03025 (WP_013162829.1, 471 aa), DAAHT2_RS08715 (WP_013163928.1, 270 aa), DAAHT2_RS14040 (WP_013164406.1, 488 aa)
  5-enolpyruvoyl-6-hydroxy-2-succinyl-cyclohex-3-ene-1-carboxylate = (1R,6R)-6-hydroxy-2-succinyl-cyclohexa-2,4-diene-1-carboxylate + pyruvate
- MenE/FadK, O-succinylbenzoic acid-CoA ligase (COG0318; EC 6.2.1.26): DAAHT2_RS08925 (WP_013163967.1, 510 aa)
  2-succinylbenzoate + ATP + CoA = 2-succinylbenzoyl-CoA + AMP + diphosphate
- FadM, 1,4-dihydroxy-2-naphthoyl-CoA hydrolase (COG0824; EC 3.1.2.28): DAAHT2_RS04485 (WP_013163117.1, 145 aa), DAAHT2_RS05680 (WP_013163341.1, 153 aa)
  1,4-dihydroxy-2-naphthoyl-CoA + H2O = 1,4-dihydroxy-2-naphthoate + CoA + H(+)
- MqnA, Chorismate dehydratase (COG1427; EC 4.2.1.151): DAAHT2_RS02910 (WP_013162806.1, 282 aa)
  chorismate = 3-[(1-carboxyvinyl)-oxy]benzoate + H2O
- MtnN, Futalosine hydrolase (COG0775; EC 3.2.2.26): DAAHT2_RS03680 (WP_013162957.1, 257 aa)
  futalosine + H2O = dehypoxanthine futalosine + hypoxanthine
- MqnD, 1,4-dihydroxy-6-naphtoate synthase (COG2107; EC 4.1.-.-): DAAHT2_RS03685 (WP_013162958.1, 293 aa)
Not found in this genome: MenF (COG1169), MenD (COG1165), MenC (COG1441), MenB (COG0447), MenA (COG1575), Add (COG1816)
